Regulation of FZD by ubiquitination

Organism: Mus musculus
Source: Reactome R-MMU-4641263

Inferred computationally, by protein orthology, from the curated human pathway; names of forms and residue numbers follow that pathway's proteins.

References, PMID: 22617469, 17908284, 20495530, 22575959, 22965053, 23058807

Parent pathway: TCF dependent signaling in response to WNT

Steps in order, forming a cycle whose starting point here is arbitrary:

(1) ZNRF3,RNF43 binds the FZD:LRP5/6 receptor complex
Inputs: ZNRF3,RNF43 + N4GlycoAsn-PalmS-WNT3A:FZD:LRP5/6
Outputs: N4GlycoAsn-PalmS-WNT3A:FZD:LRP5/6:ZNRF3/RNF43
Compartment: plasma membrane
Where:
  ZNRF3,RNF43 = any of ZNRF3, RNF43
  N4GlycoAsn-PalmS-WNT3A:FZD:LRP5/6 = complex of LRP5/6, N4GlycoAsn-PalmS WNT3A, FZD
  LRP5/6 = any of LRP6, LRP5
  N4GlycoAsn-PalmS WNT3A: with N4-glycosyl-L-asparagine, O-palmitoleyl-L-serine at 209
  FZD = any of Fzd4, FZD8, FZD5, FZD6
  N4GlycoAsn-PalmS-WNT3A:FZD:LRP5/6:ZNRF3/RNF43 = complex of ZNRF3,RNF43, N4GlycoAsn-PalmS-WNT3A:FZD:LRP5/6
References, PMID: 23847203, 20495530, 22575959
Leads to: step 2

(2) ZNRF3 ubiquitinates FZD to promote its downregulation
Inputs: N4GlycoAsn-PalmS-WNT3A:FZD:LRP5/6:ZNRF3/RNF43 [plasma membrane] + ubiquitin [cytosol]
Outputs: N4GlycoAsn-PalmS-WNT3A:ub-FZD:LRP5/6:ZNRF3/RNF43 [plasma membrane]
Catalysed by: N4GlycoAsn-PalmS-WNT3A:FZD:LRP5/6:ZNRF3/RNF43 [plasma membrane], ubiquitin protein ligase activity (EC 2.3.2.-)
Where:
  ubiquitin = any of Ubiquitin (Uba52), Ubiquitin (Ubb 1), Ubiquitin (Pps27a) (Rps27a), Rps27a(77-152), Ubiquitin (Ubc 1), Ubiquitin (Ubc 2), Ubiquitin (Ubc 3), Ubiquitin related 1 (Ubc r1), Ubiquitin (Ubc 4), Ubiquitin (Ubc 5), Ubiquitin (Ubc 6), Ubiquitin (Ubc 7), Ubiquitin (Ubc 8)
  N4GlycoAsn-PalmS-WNT3A:ub-FZD:LRP5/6:ZNRF3/RNF43 = complex of ZNRF3,RNF43, LRP5/6, ub-FZD, N4GlycoAsn-PalmS WNT3A
  ub-FZD = any of ub-FZD4, ub-FZD5, ub-FZD6, ub-FZD8 (Fzd8)
  ub-FZD4: with ubiquitinylated lysine
  ub-FZD5: with ubiquitinylated lysine
  ub-FZD6: with ubiquitinylated lysine
  ub-FZD8 (Fzd8): with ubiquitinylated lysine
References, PMID: 23847203, 20495530, 22575959
Leads to: step 3

(3) USP8 deubiquitinates FZD to potentiate WNT signaling
Inputs: N4GlycoAsn-PalmS-WNT3A:ub-FZD:LRP5/6 [plasma membrane] + H2O [cytosol]
Outputs: N4GlycoAsn-PalmS-WNT3A:FZD:LRP5/6 [plasma membrane] + ubiquitin [cytosol]
Catalysed by: USP8 [cytosol], cysteine-type deubiquitinase activity (EC 3.4.19.12)
Where:
  N4GlycoAsn-PalmS-WNT3A:ub-FZD:LRP5/6 = complex of ub-FZD, LRP5/6, N4GlycoAsn-PalmS WNT3A
References, PMID: 20495530
Leads to: step 1

(4) RSPOs bind LGRs
Inputs: RSPO [extracellular region] + LGR [plasma membrane]
Outputs: RSPO:LGR [plasma membrane]
Where:
  RSPO = any of RSPO1, RSPO2, RSPO3, RSPO4
  LGR = any of LGR5, Igfals
  RSPO:LGR = complex of RSPO, LGR
References, PMID: 21727895, 16109882, 17804805, 17400545, 21693646, 21909076, 22575959, 16357527
Leads to: step 5

(5) RSPO:LGR binds ZNRF3
Inputs: ZNRF3,RNF43 + RSPO:LGR
Outputs: RSPO:LGR:ZNRF3,RNF43
Compartment: plasma membrane
Where:
  RSPO:LGR:ZNRF3,RNF43 = complex of ZNRF3,RNF43, RSPO:LGR
References, PMID: 22575959
Leads to: step 6

(6) ZNRF3 autoubiquitinates to promote its internalization
Inputs: ubiquitin [cytosol] + RSPO:LGR:ZNRF3,RNF43 [plasma membrane]
Outputs: RSPO:LGR:ub-ZNRF3,RNF43 [plasma membrane]
Catalysed by: RSPO:LGR:ZNRF3,RNF43 [plasma membrane], ubiquitin protein ligase activity (EC 2.3.2.-)
Where:
  RSPO:LGR:ub-ZNRF3,RNF43 = complex of ub-ZNRF3,RNF43, RSPO, LGR
  ub-ZNRF3,RNF43 = any of ub-ZNRF3, ub-RNF43
  ub-ZNRF3: with ubiquitinylated lysine
  ub-RNF43: with ubiquitinylated lysine
References, PMID: 22575959

Members (20): Fzd4, Fzd5, Fzd6, Fzd8, Igfals, Lgr5, Lrp5, Lrp6, Rnf43, Rps27a, Rspo1, Rspo2, Rspo3, Rspo4, Uba52, Ubb, Ubc, Usp8, Wnt3a, Znrf3